# Arginine and proline metabolism - Gulosibacter sediminis
KEGG pathway gsd00330
Organism: Gulosibacter sediminis (Prokaryotes > Bacteria > Actinomycetota > Gulosibacter)
Projected from a reference pathway through KEGG orthologs, so not all of it need apply to this organism.
Class: Metabolism > Amino acid metabolism

Proline biosynthesis, glutamate => proline (module M00015, complete in this genome):
1. L-Glutamate => L-Glutamyl 5-phosphate. ATP + L-Glutamate <=> ADP + L-Glutamyl 5-phosphate (R00239, EC 2.7.2.11). Catalysed by glutamate 5-kinase: proB (M3M28_05965).
2. L-Glutamyl 5-phosphate => L-Glutamate 5-semialdehyde. L-Glutamate 5-semialdehyde + Orthophosphate + NADP+ <=> L-Glutamyl 5-phosphate + NADPH + H+ (R03313, EC 1.2.1.41). Catalysed by glutamate-5-semialdehyde dehydrogenase: M3M28_05970.
3. L-Glutamate 5-semialdehyde <=> (S)-1-Pyrroline-5-carboxylate. L-Glutamate 5-semialdehyde <=> (S)-1-Pyrroline-5-carboxylate + H2O (R03314). Non-enzymatic.
4. (S)-1-Pyrroline-5-carboxylate <=> L-Proline. L-Proline + NADP+ <=> (S)-1-Pyrroline-5-carboxylate + NADPH + H+ (R01251, EC 1.5.1.2). Catalysed by pyrroline-5-carboxylate reductase: proC (M3M28_11340).

Proline degradation, proline => glutamate (module M00970, complete in this genome):
1. L-Proline => (S)-1-Pyrroline-5-carboxylate. L-Proline + Quinone <=> (S)-1-Pyrroline-5-carboxylate + Hydroquinone (R01253, EC 1.5.5.2). Catalysed by RHH-type transcriptional regulator, proline utilization regulon repressor / proline dehydrogenase / delta 1-pyrroline-5-carboxylate dehydrogenase: M3M28_11630, M3M28_03205.
2. (S)-1-Pyrroline-5-carboxylate <=> L-Glutamate 5-semialdehyde. L-Glutamate 5-semialdehyde <=> (S)-1-Pyrroline-5-carboxylate + H2O (R03314). Non-enzymatic.
3. L-Glutamate 5-semialdehyde => L-Glutamate. L-Glutamate 5-semialdehyde + NADP+ + H2O <=> L-Glutamate + NADPH + H+ (R13148, EC 1.2.1.88). Catalysed by RHH-type transcriptional regulator, proline utilization regulon repressor / proline dehydrogenase / delta 1-pyrroline-5-carboxylate dehydrogenase: M3M28_11630, M3M28_03205.

Proline metabolism (module M00972, partly present):
1. L-Ornithine <=> L-Glutamate 5-semialdehyde. L-Ornithine + 2-Oxoglutarate <=> L-Glutamate 5-semialdehyde + L-Glutamate (R00667, EC 2.6.1.13). Catalysed by ornithine--oxo-acid transaminase: rocD (M3M28_11615).
2. L-Glutamate 5-semialdehyde <=> (S)-1-Pyrroline-5-carboxylate. L-Glutamate 5-semialdehyde <=> (S)-1-Pyrroline-5-carboxylate + H2O (R03314). Non-enzymatic.
3. (S)-1-Pyrroline-5-carboxylate <=> L-Proline. L-Proline + NAD+ <=> (S)-1-Pyrroline-5-carboxylate + NADH + H+ (R01248, EC 1.5.1.2). Catalysed by pyrroline-5-carboxylate reductase: proC. Alternatively: Reaction R01251 (proC), as in step 4 of module M00015.
4. L-Proline => (S)-1-Pyrroline-5-carboxylate. Reaction R01253 (M3M28_11630, M3M28_03205), as in step 1 of module M00970.

Further reactions:
* L-Arginine => Agmatine. L-Arginine <=> Agmatine + CO2 (R00566, EC 4.1.1.19). Catalysed by arginine decarboxylase: M3M28_01640; arginine decarboxylase: M3M28_08880, M3M28_10530.
* N4-Acetylaminobutanal => 4-Acetamidobutanoate. N4-Acetylaminobutanal + NAD+ + H2O <=> 4-Acetamidobutanoate + NADH + H+ (R05050, EC 1.2.1.3). Catalysed by aldehyde dehydrogenase (NAD+): M3M28_08680.
* gamma-Glutamyl-gamma-aminobutyraldehyde => 4-(L-gamma-Glutamylamino)butanoate. gamma-Glutamyl-gamma-aminobutyraldehyde + NAD+ + H2O <=> 4-(L-gamma-Glutamylamino)butanoate + NADH + H+ (R07417, EC 1.2.1.99). Catalysed by 4-(gamma-glutamylamino)butanal dehydrogenase: M3M28_01555.
* gamma-Glutamyl-gamma-aminobutyraldehyde => 4-(L-gamma-Glutamylamino)butanoate. gamma-Glutamyl-gamma-aminobutyraldehyde + NADP+ + H2O <=> 4-(L-gamma-Glutamylamino)butanoate + NADPH + H+ (R07418, EC 1.2.1.99). Catalysed by 4-(gamma-glutamylamino)butanal dehydrogenase: M3M28_01555.
* 4-Guanidinobutanamide => 4-Guanidinobutanoate. 4-Guanidinobutanamide + H2O <=> 4-Guanidinobutanoate + Ammonia (R03180, EC 3.5.1.4). Catalysed by amidase: M3M28_05460, M3M28_02875.
* Agmatine => N-Carbamoylputrescine. Agmatine + H2O <=> N-Carbamoylputrescine + Ammonia (R01416, EC 3.5.3.12). Catalysed by agmatine deiminase: M3M28_02940.
* 4-Aminobutyraldehyde => 4-Aminobutanoate. 4-Aminobutyraldehyde + NADP+ + H2O <=> 4-Aminobutanoate + NADPH + H+ (R01986, EC 1.2.1.3). Catalysed by aldehyde dehydrogenase (NAD+): M3M28_08680.
* 4-Aminobutyraldehyde => 4-Aminobutanoate. 4-Aminobutyraldehyde + NAD+ + H2O <=> 4-Aminobutanoate + NADH + H+ (R02549, EC 1.2.1.3). Catalysed by aldehyde dehydrogenase (NAD+): M3M28_08680.
* Putrescine => N-Acetylputrescine. Acetyl-CoA + Putrescine <=> CoA + N-Acetylputrescine (R01154, EC 2.3.1.57). Catalysed by diamine N-acetyltransferase: M3M28_09405.
* N-Methylhydantoin <=> N-Carbamoylsarcosine. ATP + N-Methylhydantoin + 2 H2O <=> ADP + Orthophosphate + N-Carbamoylsarcosine (R03187, EC 3.5.2.14). Catalysed by N-methylhydantoinase A: M3M28_00890.
* L-Glutamate 5-semialdehyde => L-Glutamate. L-Glutamate 5-semialdehyde + NAD+ + H2O <=> L-Glutamate + NADH + H+ (R00245, EC 1.2.1.88). Catalysed by RHH-type transcriptional regulator, proline utilization regulon repressor / proline dehydrogenase / delta 1-pyrroline-5-carboxylate dehydrogenase: M3M28_11630, M3M28_03205.
* (S)-1-Pyrroline-5-carboxylate => L-Glutamate. (S)-1-Pyrroline-5-carboxylate + NAD+ + 2 H2O <=> L-Glutamate + NADH + H+ (R00707, EC 1.2.1.88). Catalysed by RHH-type transcriptional regulator, proline utilization regulon repressor / proline dehydrogenase / delta 1-pyrroline-5-carboxylate dehydrogenase: M3M28_11630, M3M28_03205.
* L-1-Pyrroline-3-hydroxy-5-carboxylate => Hydroxyproline. Hydroxyproline + NAD+ <=> L-1-Pyrroline-3-hydroxy-5-carboxylate + NADH + H+ (R03291, EC 1.5.1.2). Catalysed by pyrroline-5-carboxylate reductase: proC.
* L-1-Pyrroline-3-hydroxy-5-carboxylate => Hydroxyproline. Hydroxyproline + NADP+ <=> L-1-Pyrroline-3-hydroxy-5-carboxylate + NADPH + H+ (R03293, EC 1.5.1.2). Catalysed by pyrroline-5-carboxylate reductase: proC.
* L-4-Hydroxyglutamate semialdehyde => L-erythro-4-Hydroxyglutamate. L-erythro-4-Hydroxyglutamate + NADH + H+ <=> L-4-Hydroxyglutamate semialdehyde + NAD+ + H2O (R05051, EC 1.2.1.88). Catalysed by RHH-type transcriptional regulator, proline utilization regulon repressor / proline dehydrogenase / delta 1-pyrroline-5-carboxylate dehydrogenase: M3M28_11630, M3M28_03205.
* L-erythro-4-Hydroxyglutamate => (4R)-4-Hydroxy-2-oxoglutarate. L-erythro-4-Hydroxyglutamate + 2-Oxoglutarate <=> (4R)-4-Hydroxy-2-oxoglutarate + L-Glutamate (R05052, EC 2.6.1.1). Catalysed by aspartate aminotransferase: M3M28_10950.
* L-1-Pyrroline-3-hydroxy-5-carboxylate => L-erythro-4-Hydroxyglutamate. L-1-Pyrroline-3-hydroxy-5-carboxylate + NAD+ + 2 H2O <=> L-erythro-4-Hydroxyglutamate + NADH + H+ (R04444, EC 1.2.1.88). Catalysed by RHH-type transcriptional regulator, proline utilization regulon repressor / proline dehydrogenase / delta 1-pyrroline-5-carboxylate dehydrogenase: M3M28_11630, M3M28_03205.
* L-1-Pyrroline-3-hydroxy-5-carboxylate => L-erythro-4-Hydroxyglutamate. L-1-Pyrroline-3-hydroxy-5-carboxylate + NADP+ + 2 H2O <=> L-erythro-4-Hydroxyglutamate + NADPH + H+ (R04445, EC 1.2.1.88). Catalysed by RHH-type transcriptional regulator, proline utilization regulon repressor / proline dehydrogenase / delta 1-pyrroline-5-carboxylate dehydrogenase: M3M28_11630, M3M28_03205.
* L-Proline <=> D-Proline (R01255, EC 5.1.1.4). Catalysed by proline racemase: M3M28_02845.

Other genes on the map:
* speB (M3M28_09095): agmatinase [K25365; EC 3.5.3.7, 3.5.3.10]

Modules complete in this genome:
* Proline biosynthesis, glutamate => proline (M00015)
* Proline degradation, proline => glutamate (M00970)
